GMP biosynthesis in Thalassospira alkalitolerans

Class: Purine metabolism. Proteins placed by automatic annotation (unreviewed entries).

Sub-pathway: GMP from XMP (L-Gln route)
Step 1 of 1: GMP synthase (glutamine-hydrolyzing) (EC 6.3.5.2). Genes: guaA (TALK_19770, A0A1Y2L7E0)
  XMP + L-glutamine + ATP + H2O = GMP + L-glutamate + AMP + diphosphate + 2 H(+) [RHEA:11680]
